Organism: Rhizopogon vinicolor AM-OR11-026. Proteins placed by automatic annotation (unreviewed entries).

Sub-pathway: glutathione from L-cysteine and L-glutamate
Step 1 of 2: glutamate--cysteine ligase (EC 6.3.2.2). Genes: K503DRAFT_792149 (A0A1B7N2N7), K503DRAFT_717112 (A0A1B7N2N9), K503DRAFT_799919 (A0A1B7N2P0)
  L-cysteine + L-glutamate + ATP = gamma-L-glutamyl-L-cysteine + ADP + phosphate + H(+) [RHEA:13285]
Step 2 of 2: glutathione synthase (EC 6.3.2.3). Genes: K503DRAFT_862956 (A0A1B7NCK6)
  gamma-L-glutamyl-L-cysteine + glycine + ATP = glutathione + ADP + phosphate + H(+) [RHEA:13557]

Not placed at a step:
Other members. Genes: K503DRAFT_727439 (A0A1B7MHF9)

Pathway: glutathione biosynthesis (sulfur metabolism) in Rhizopogon vinicolor AM-OR11-026.
